Protein biosynthesis > ribosome biogenesis > small ribosomal subunit (SSU)
Solanum lycopersicum, MapMan bin assignment (MapMan store resource 539)

Identifier: 17.1.3
Parent bin: Protein biosynthesis > ribosome biogenesis
Child terms with annotated genes: Protein biosynthesis > ribosome biogenesis > small ribosomal subunit (SSU) > SSU proteome (92); Protein biosynthesis > ribosome biogenesis > small ribosomal subunit (SSU) > SSU processome (31)

Protein biosynthesis > ribosome biogenesis > small ribosomal subunit (SSU) > SSU proteome (92):
- ACI39 (cytoplasmic ribosomal protein S13)
- ArcA1 (guanine nucleotide-binding protein subunit beta-like protein)
- ArcA2 (guanine nucleotide-binding protein subunit beta-like protein)
- LOC101244604 (small ribosomal subunit protein uS3x)
- LOC101244617 (small ribosomal subunit protein eS24z)
- LOC101244902 (small ribosomal subunit protein uS19)
- LOC101244904 (small ribosomal subunit protein uS10y)
- LOC101245205 (ribosomal protein S10p/S20e family protein)
- LOC101245737 (small ribosomal subunit protein RACK1-like)
- LOC101246828 (small ribosomal subunit protein eS4)
- LOC101246906 (small ribosomal subunit protein uS8my)
- LOC101247070 (small ribosomal subunit protein eS12)
- LOC101247310 (small ribosomal subunit protein eS26x)
- LOC101248251 (small ribosomal subunit protein uS7)
- LOC101248302 (small ribosomal subunit protein eS26x)
- LOC101249290 (small ribosomal subunit protein eS6)
- LOC101249649 (small ribosomal subunit protein uS13z/uS13y/uS13x)
- LOC101249784 (small ribosomal subunit protein uS19)
- LOC101249905 (small ribosomal subunit protein eS19x)
- LOC101249995 (small ribosomal subunit protein uS17)
- LOC101250510 (small ribosomal subunit protein eS8y)
- LOC101250574 (small ribosomal subunit protein uS2)
- LOC101250808 (40S ribosomal protein SA)
- LOC101251263 (small ribosomal subunit protein uS8my)
- LOC101252341 (small ribosomal subunit protein eS17)
- LOC101252403 (small ribosomal subunit protein eS27z-like)
- LOC101252719 (small ribosomal subunit protein eS1)
- LOC101253000 (small ribosomal subunit protein eS24z)
- LOC101253011 (small ribosomal subunit protein uS4y)
- LOC101253133 (small ribosomal subunit protein eS10z)
- LOC101253268 (small ribosomal subunit protein eS10z)
- LOC101253316 (small ribosomal subunit protein uS9)
- LOC101253922 (small ribosomal subunit protein uS4y)
- LOC101254027 (small ribosomal subunit protein eS21y)
- LOC101254082 (small ribosomal subunit protein uS5x-like)
- LOC101254200 (small ribosomal subunit protein uS9)
- LOC101254603 (small ribosomal subunit protein eS8)
- LOC101255184 (small ribosomal subunit protein eS7)
- LOC101256398 (small ribosomal subunit protein eS8)
- LOC101257063 (small ribosomal subunit protein uS4y)
- LOC101257282 (small ribosomal subunit protein uS3y)
- LOC101257286 (small ribosomal subunit protein eS6)
- LOC101257841 (small ribosomal subunit protein eS12)
- LOC101258363 (small ribosomal subunit protein uS5w)
- LOC101258840 (40S ribosomal protein S6)
- LOC101258992 (small ribosomal subunit protein eS24z)
- LOC101260518 (small ribosomal subunit protein eS1)
- LOC101261290 (ribosomal protein S25)
- LOC101261708 (small ribosomal subunit protein uS4y)
- LOC101262068 (small ribosomal subunit protein eS17)
- LOC101264059 (small ribosomal subunit protein eS8)
- LOC101264114 (small ribosomal subunit protein uS9)
- LOC101264827 (small ribosomal subunit protein uS15)
- LOC101266399 (small ribosomal subunit protein uS13z/uS13y/uS13x)
- LOC101266690 (small ribosomal subunit protein uS7)
- LOC101267653 (small ribosomal subunit protein eS8)
- LOC101268112 (small ribosomal subunit protein eS1)
- LOC101268633 (40S ribosomal protein S18-like)
- LOC101268656 (small ribosomal subunit protein eS19x)
- LOC101268693 (small ribosomal subunit protein eS7z)
- LOC138336996 (ubiquitin-ribosomal protein eS31 fusion protein-like)
- RPS17 (40S ribosomal protein S17)
- Solyc01g008080
- Solyc01g008090
- Solyc02g021400
- Solyc02g070330
- Solyc02g070340
- Solyc02g070570
- Solyc03g083290
- Solyc04g074900
- Solyc04g074910
- Solyc04g150158
- Solyc04g150159
- Solyc06g073430
- Solyc06g073790
- Solyc06g073800
- Solyc08g076340
- Solyc09g007350
- Solyc09g010100
- Solyc10g078630
- Solyc10g083280
- Solyc10g084310
- Solyc10g086020
- Solyc11g020150
- Solyc11g020350
- Solyc11g020490
- Solyc11g020877
- Solyc12g008700
- Solyc12g036450
- Solyc12g098940
- Solyc12g099025
- ubi3 (ubiquitin)

Protein biosynthesis > ribosome biogenesis > small ribosomal subunit (SSU) > SSU processome (31):
LOC101253879, Solyc03g051900, LOC101261441, LOC101268734, LOC101260390, LOC101254771, LOC101259679, LOC101256087, LOC101254131, Solyc03g120080, LOC101246325, LOC101263568, LOC101055607, LOC101251881, LOC101259128, LOC101251902, LOC101252639, LOC101248232, LOC101245392, LOC101257021, LOC101246578, Solyc05g010470, LOC101261410, Solyc11g065980, Solyc06g075310,
Solyc10g080180, LOC101267297, LOC101267909, LOC101257911, LOC101249976, LOC101255588
